A KEGG organism pathway
Organism: Aeromonas dhakensis (Prokaryotes > Bacteria > other Gammaproteobacteria > Aeromonas)
Genes are placed on KEGG's reference pathway by orthology. The organism may not use every step.

[Reaction sequence 1]
1. L-Glutamate => 4-Aminobutanoate. L-Glutamate <=> 4-Aminobutanoate + CO2 (R00261, EC 4.1.1.15). Catalysed by glutamate decarboxylase: CK627_21915.
2. 4-Aminobutanoate <=> Succinate semialdehyde. 4-Aminobutanoate + 2-Oxoglutarate <=> Succinate semialdehyde + L-Glutamate (R01648, EC 2.6.1.19). Catalysed by 4-aminobutyrate aminotransferase / (S)-3-amino-2-methylpropionate transaminase / 5-aminovalerate transaminase: gabT (CK627_10790).
3. Succinate semialdehyde => Succinate. Succinate semialdehyde + NAD+ + H2O <=> Succinate + NADH + H+ (R00713, EC 1.2.1.16). Catalysed by succinate-semialdehyde dehydrogenase / glutarate-semialdehyde dehydrogenase: gabD (CK627_10795). Alternatively: Succinate semialdehyde + NADP+ + H2O <=> Succinate + NADPH + H+ (R00714, EC 1.2.1.16, 1.2.1.79). Catalysed by succinate-semialdehyde dehydrogenase / glutarate-semialdehyde dehydrogenase: gabD.

[Further reactions]
Acetyl-CoA <=> Acetoacetyl-CoA. 2 Acetyl-CoA <=> CoA + Acetoacetyl-CoA (R00238, EC 2.3.1.9). Catalysed by acetyl-CoA C-acetyltransferase: CK627_14490.
(S)-3-Hydroxy-3-methylglutaryl-CoA => Acetoacetate + Acetyl-CoA. (S)-3-Hydroxy-3-methylglutaryl-CoA <=> Acetyl-CoA + Acetoacetate (R01360, EC 4.1.3.4). Catalysed by hydroxymethylglutaryl-CoA lyase: CK627_14015.
Acetoacetate => Acetoacetyl-CoA. ATP + Acetoacetate + CoA <=> AMP + Diphosphate + Acetoacetyl-CoA (R01357, EC 6.2.1.16). Catalysed by acetoacetyl-CoA synthetase: CK627_04450.
Succinate <=> Fumarate. Quinone + Succinate <=> Hydroquinone + Fumarate (R02164, EC 1.3.5.1). Catalysed by succinate dehydrogenase flavoprotein subunit: CK627_16420; succinate dehydrogenase iron-sulfur subunit: sdhB (CK627_16415); succinate dehydrogenase cytochrome b subunit: CK627_16430; succinate dehydrogenase membrane anchor subunit: sdhD (CK627_16425); succinate dehydrogenase flavoprotein subunit: CK627_09685; succinate dehydrogenase iron-sulfur subunit: CK627_09680; succinate dehydrogenase subunit C: CK627_09675; succinate dehydrogenase subunit D: CK627_09670.
Pyruvate => Acetyl-CoA. Acetyl-CoA + Formate <=> CoA + Pyruvate (R00212, EC 2.3.1.54). Catalysed by formate C-acetyltransferase: pflB (CK627_16345).
Pyruvate => (S)-2-Acetolactate. (S)-2-Acetolactate + CO2 <=> 2 Pyruvate (R00226, EC 2.2.1.6). Catalysed by acetolactate synthase I/II/III large subunit: CK627_03290, CK627_20515, CK627_21775; acetolactate synthase I/III small subunit: CK627_21770; acetolactate synthase II small subunit: CK627_03285.
(S)-2-Acetolactate => (R)-Acetoin. (S)-2-Acetolactate <=> (R)-Acetoin + CO2 (R02948, EC 4.1.1.5). Catalysed by acetolactate decarboxylase: budA (CK627_20520).
(R)-Acetoin <=> (R,R)-Butane-2,3-diol. (R,R)-Butane-2,3-diol + NAD+ <=> (R)-Acetoin + NADH + H+ (R02946, EC 1.1.1.4). Catalysed by meso-butanediol dehydrogenase / (S,S)-butanediol dehydrogenase / diacetyl reductase: CK627_02255.
Diacetyl => (R)-Acetoin. (R)-Acetoin + NAD+ <=> Diacetyl + NADH + H+ (R02855, EC 1.1.1.303). Catalysed by meso-butanediol dehydrogenase / (S,S)-butanediol dehydrogenase / diacetyl reductase: CK627_02255.
Diacetyl => (S)-Acetoin. Diacetyl + NADH + H+ <=> (S)-Acetoin + NAD+ (R09078, EC 1.1.1.304). Catalysed by meso-butanediol dehydrogenase / (S,S)-butanediol dehydrogenase / diacetyl reductase: CK627_02255.
(S)-Acetoin <=> (S,S)-Butane-2,3-diol. (S,S)-Butane-2,3-diol + NAD+ <=> (S)-Acetoin + NADH + H+ (R03707, EC 1.1.1.76). Catalysed by meso-butanediol dehydrogenase / (S,S)-butanediol dehydrogenase / diacetyl reductase: CK627_02255.
Pyruvate => Acetyl-CoA. 2 Reduced ferredoxin + Acetyl-CoA + CO2 + 2 H+ <=> 2 Oxidized ferredoxin + Pyruvate + CoA (R01196, EC 1.2.7.1). Catalysed by pyruvate-ferredoxin/flavodoxin oxidoreductase: nifJ (CK627_09860), nifJ (CK627_18610).
Butanal => Butanoyl-CoA. Butanal + CoA + NAD+ <=> Butanoyl-CoA + NADH + H+ (R01172, EC 1.2.1.10). Catalysed by acetaldehyde dehydrogenase / alcohol dehydrogenase: CK627_12985.
Crotonoyl-CoA => Butanoyl-CoA. Butanoyl-CoA + NAD+ <=> Crotonoyl-CoA + NADH + H+ (R01171, EC 1.3.1.44). Catalysed by enoyl-[acyl-carrier protein] reductase / trans-2-enoyl-CoA reductase (NAD+): CK627_03645, CK627_12915.
Crotonoyl-CoA <=> (S)-3-Hydroxybutanoyl-CoA. (S)-3-Hydroxybutanoyl-CoA <=> Crotonoyl-CoA + H2O (R03026, EC 4.2.1.17). Catalysed by 3-hydroxyacyl-CoA dehydrogenase / enoyl-CoA hydratase / 3-hydroxybutyryl-CoA epimerase: fadJ (CK627_14555); 3-hydroxyacyl-CoA dehydrogenase / enoyl-CoA hydratase / 3-hydroxybutyryl-CoA epimerase / enoyl-CoA isomerase: fadB (CK627_04445).
(S)-3-Hydroxybutanoyl-CoA <=> Acetoacetyl-CoA. (S)-3-Hydroxybutanoyl-CoA + NAD+ <=> Acetoacetyl-CoA + NADH + H+ (R01975, EC 1.1.1.35). Catalysed by 3-hydroxyacyl-CoA dehydrogenase / enoyl-CoA hydratase / 3-hydroxybutyryl-CoA epimerase: fadJ; 3-hydroxyacyl-CoA dehydrogenase / enoyl-CoA hydratase / 3-hydroxybutyryl-CoA epimerase / enoyl-CoA isomerase: fadB.
(S)-3-Hydroxybutanoyl-CoA <=> (R)-3-Hydroxybutanoyl-CoA (R03276, EC 5.1.2.3). Catalysed by 3-hydroxyacyl-CoA dehydrogenase / enoyl-CoA hydratase / 3-hydroxybutyryl-CoA epimerase: fadJ; 3-hydroxyacyl-CoA dehydrogenase / enoyl-CoA hydratase / 3-hydroxybutyryl-CoA epimerase / enoyl-CoA isomerase: fadB.
(R)-3-Hydroxybutanoyl-CoA <=> Acetoacetyl-CoA. (R)-3-Hydroxybutanoyl-CoA + NADP+ <=> Acetoacetyl-CoA + NADPH + H+ (R01977, EC 1.1.1.36). Catalysed by acetoacetyl-CoA reductase: CK627_16295.
(R)-3-Hydroxybutanoyl-CoA <=> Poly-beta-hydroxybutyrate. n (R)-3-Hydroxybutanoyl-CoA <=> Poly-beta-hydroxybutyrate + n CoA (R04254, EC 2.3.1.304). Catalysed by poly[(R)-3-hydroxyalkanoate] polymerase subunit PhaC: CK627_15970.
meso-2,3-Butanediol <=> (R)-Acetoin. meso-2,3-Butanediol + NAD+ <=> (R)-Acetoin + NADH + H+ (R10505, EC 1.1.1.-). Catalysed by meso-butanediol dehydrogenase / (S,S)-butanediol dehydrogenase / diacetyl reductase: CK627_02255.

This pathway is Butanoate metabolism - Aeromonas dhakensis.
KEGG pathway adh00650
Class: Metabolism > Carbohydrate metabolism

[Modules complete in this genome]
GABA (gamma-Aminobutyrate) shunt (M00027)
